Organism: Bipolaris zeicola 26-R-13. Proteins placed by automatic annotation (unreviewed entries).

Other members. Genes: COCCADRAFT_98672 (W6YM23)

Pathway: S-adenosylmethioninamine biosynthesis (amine and polyamine biosynthesis) in Bipolaris zeicola 26-R-13.
